One subsystem of EMBL GEMs Frankia symbiont of Datisca glomerata 4085684, a genome-scale metabolic model of Frankia symbiont of Datisca glomerata 4085684: 9 reactions and 9 genes.
The model file names no subsystems; reactions are grouped by the subsystem or pathway that their identifiers have in BiGG, VMH, KEGG or MetaCyc, so a group may be only a fragment of its pathway.

reaction | equation | compartment | EC | gene rule | PMID
Glucose 6-phosphate dehydrogenase | D-Glucose 6-phosphate + NADP+ ⇌ 6-phospho-D-glucono-1,5-lactone + H+ + NADPH | cytosol | 1.1.1.49 | WP_013873112.1 | -
6-phosphogluconolactonase | 6-phospho-D-glucono-1,5-lactone + H2O → 6-Phospho-D-gluconate + H+ | cytosol | 3.1.1.31 | WP_013873110.1 | -
Phosphogluconate dehydrogenase | 6-Phospho-D-gluconate + NADP+ → CO2 + NADPH + D-Ribulose 5-phosphate | cytosol | 1.1.1.44 | WP_013872780.1 | -
Ribulose 5-phosphate 3-epimerase | D-Ribulose 5-phosphate ⇌ D-Xylulose 5-phosphate | cytosol | 5.1.3.1 | WP_013874497.1 | -
Transketolase | Alpha-D-Ribose 5-phosphate + D-Xylulose 5-phosphate ⇌ Glyceraldehyde 3-phosphate + Sedoheptulose 7-phosphate | cytosol | 2.2.1.1 | WP_013873057.1 or WP_043606174.1 | -
Transaldolase | Glyceraldehyde 3-phosphate + Sedoheptulose 7-phosphate ⇌ D-Erythrose 4-phosphate + D-Fructose 6-phosphate | cytosol | 2.2.1.2 | WP_013873113.1 | -
Transketolase | D-Erythrose 4-phosphate + D-Xylulose 5-phosphate ⇌ D-Fructose 6-phosphate + Glyceraldehyde 3-phosphate | cytosol | 2.2.1.1 | WP_013873057.1 or WP_043606174.1 | -
Ribose-5-phosphate isomerase | Alpha-D-Ribose 5-phosphate ⇌ D-Ribulose 5-phosphate | cytosol | 5.3.1.6 | WP_013872925.1 or WP_043605870.1 | -
Glucose 6 phosphate isomerase | D-Glucose 6-phosphate ⇌ Beta D glucose 6 phosphate | cytosol | 5.3.1.9 | - | -

Subsystem: Pentose phosphate pathway